Organism: Mus musculus
Source: Rat Genome Database disease ontology annotations
Further genes annotated only to more specific terms: 464
Evidence codes: ISO sequence orthology

Genes annotated directly (3):
- Tslp (thymic stromal lymphopoietin): ISO from CTD PMID:33836808
- Tollip (toll interacting protein): ISO from CTD PMID:39009092
- Muc5b (mucin 5, subtype B, tracheobronchial): ISO from CTD PMID:39009092

Disease: Respiratory Signs and Symptoms
Respiratory system manifestations of diseases of the respiratory tract or of other organs.
Identifier: DOID:9000575
Parent terms: is a Signs and Symptoms
Child terms with annotated genes: Sneezing (2); Dyspnea (34); Hypercapnia (8); Hypoxia (94); Respiratory Sounds (36); Pulmonary Hemorrhage (4); Hypoventilation (18); Hemoptysis (1); Apnea (226); Hyperventilation (9); Cough (34); Hyperoxia (69); Hoarseness (3); Tachypnea (26)
